Organism: Dokdonia sp. MED134
Source: GCF_000152925Cyc (gene list; steps from MetaCyc) (computationally predicted pathway/genome database)

Steps:
1. ATP + CMP <=> ADP + CDP (EC 2.7.4.14, 2.7.4.25)
2. ATP + CDP => ADP + CTP (EC 2.7.4.6)

Genes (2): MED134_RS04400, MED134_RS13580

Pathway name: CMP phosphorylation

Identifier: PWY-7205
Pathway class: Pyrimidine Nucleotide Salvage
Part of: superpathway of pyrimidine ribonucleosides salvage
Linked pathways: CMP -> pyrimidine ribonucleosides salvage I
Expected taxonomic range: Eukaryota; Bacteria; Archaea
